Pathway: Cyanoamino acid metabolism - Yersinia massiliensis
KEGG pathway yma00460
Organism: Yersinia massiliensis (Prokaryotes > Bacteria > Enterobacteria > Yersinia)
Genes are placed on KEGG's reference pathway by orthology. The organism may not use every step.
Class: Metabolism > Metabolism of other amino acids

Reactions:
- L-Aspartate => L-Asparagine. ATP + L-Aspartate + Ammonia <=> AMP + Diphosphate + L-Asparagine (R00483, EC 6.3.1.1). Catalysed by aspartate--ammonia ligase: DA391_22930.
- L-Asparagine => L-Aspartate. L-Asparagine + H2O <=> L-Aspartate + Ammonia (R00485, EC 3.5.1.1). Catalysed by L-asparaginase: DA391_10645, DA391_14425.
- 3-Cyano-L-alanine => gamma-Glutamyl-beta-cyanoalanine. 3-Cyano-L-alanine + L-Glutamate <=> gamma-Glutamyl-beta-cyanoalanine + H2O (R03970, EC 2.3.2.2). Catalysed by gamma-glutamyltranspeptidase / glutathione hydrolase: ggt (DA391_17105).
- 3-Aminopropiononitrile => gamma-Glutamyl-beta-aminopropiononitrile. 3-Aminopropiononitrile + L-Glutamate <=> gamma-Glutamyl-beta-aminopropiononitrile + H2O (R03971, EC 2.3.2.2). Catalysed by gamma-glutamyltranspeptidase / glutathione hydrolase: ggt.
- Glycine <=> L-Serine. 5,10-Methylenetetrahydrofolate + Glycine + H2O <=> Tetrahydrofolate + L-Serine (R00945, EC 2.1.2.1). Catalysed by glycine hydroxymethyltransferase: DA391_05640.
